AGORA2 Haemophilus aegyptius ATCC 11116: Purine synthesis
Organism: Haemophilus aegyptius ATCC 11116
8 reactions and 6 genes.
Reactions are grouped by the subsystem they have in other AGORA2 strains.

reaction | equation | compartment | EC | gene rule | PMID
adenylsuccinate lyase | N6-(1,2-Dicarboxyethyl)-AMP ⇌ AMP + Fumarate | cytoplasm | 4.3.2.2 | HMPREF9095_RS07540 | -
adenylosuccinate lyase | (S)-2-[5-Amino-1-(5-phospho-D-ribosyl)imidazole-4-carboxamido]succinate ⇌ 5-Amino-1-(5-Phospho-D-ribosyl)imidazole-4-carboxamide + Fumarate | cytoplasm | 4.3.2.2 | HMPREF9095_RS07540 | -
Phosphoribosylaminoimidazolecarboxamide Formyltransferase | 10-Formyltetrahydrofolate + 5-Amino-1-(5-Phospho-D-ribosyl)imidazole-4-carboxamide ⇌ 5-Formamido-1-(5-phospho-D-ribosyl)imidazole-4-carboxamide + 5,6,7,8-Tetrahydrofolate | cytoplasm | 2.1.2.3 | HMPREF9095_RS06035 and HMPREF9095_RS06035 | -
IMP Cyclohydrolase | H2O + IMP ⇌ 5-Formamido-1-(5-phospho-D-ribosyl)imidazole-4-carboxamide | cytoplasm | 2.1.2.3, 3.5.4.10 | HMPREF9095_RS06035 and HMPREF9095_RS06035 | -
Glutamine Phosphoribosyldiphosphate Amidotransferase | L-glutamine + H2O + 5-Phospho-alpha-D-ribose 1-diphosphate → L-glutamate + Diphosphate + 5-Phospho-beta-D-ribosylamine | cytoplasm | 2.4.2.14 | HMPREF9095_RS00890 | -
phosphoribosylglycinamide synthetase | ATP + Glycine + 5-Phospho-beta-D-ribosylamine → ADP + N1-(5-Phospho-D-ribosyl)glycinamide + H+ + phosphate | cytoplasm | 6.3.4.13 | HMPREF9095_RS06030 | -
phosphoribosylaminoimidazolesuccinocarboxamide synthase | 5-amino-1-(5-phospho-D-ribosyl)imidazole-4-carboxylate + L-aspartate + ATP → (S)-2-[5-Amino-1-(5-phospho-D-ribosyl)imidazole-4-carboxamido]succinate + ADP + H+ + phosphate | cytoplasm | 6.3.2.6 | HMPREF9095_RS04785 | -
Phosphoribosylformylglycinamidine Synthase | ATP + N2-Formyl-N1-(5-phospho-D-ribosyl)glycinamide + L-glutamine + H2O → ADP + 2-(Formamido)-N1-(5-phospho-D-ribosyl)acetamidine + L-glutamate + H+ + phosphate | cytoplasm | 6.3.5.3 | HMPREF9095_RS10190 and HMPREF9095_RS10190 and unknown gene | -